AGORA2 Citrobacter amalonaticus YG8: CoA synthesis
Organism: Citrobacter amalonaticus YG8
11 reactions and 10 genes.

1. 3-methyl-2-oxobutanoate hydroxymethyltransferase (MOHMT), EC 2.1.2.11
   3-methyl-2-oxobutanoate + H2O + 5,10-Methylenetetrahydrofolate -> 2-Dehydropantoate + 5,6,7,8-Tetrahydrofolate  (cytosol)
   Genes: Citrobacter_amalonaticus_YG8__.RAST.CDS.3294

2. 2 dehydropantoate 2 reductase (DPRr), EC 1.1.1.169
   2-Dehydropantoate + H+ + NADPH <-> NADP+ + (R)-Pantoate  (cytosol)
   Genes: Citrobacter_amalonaticus_YG8__.RAST.CDS.4243 or Citrobacter_amalonaticus_YG8__.RAST.CDS.3629

3. pantothenate synthase (PANTS), EC 6.3.2.1
   beta-alanine + ATP + (R)-Pantoate -> AMP + H+ + (R)-Pantothenate + Diphosphate  (cytosol)
   Genes: Citrobacter_amalonaticus_YG8__.RAST.CDS.3295

4. Pantothenate Kinase (PNTK), EC 2.7.1.33
   ATP + (R)-Pantothenate -> D-4-Phosphopantothenate + ADP + H+  (cytosol)
   Genes: Citrobacter_amalonaticus_YG8__.RAST.CDS.3137

5. Phosphopantothenate-Cysteine Ligase (PPNCL3), EC 6.3.2.-, 6.3.2.5
   D-4-Phosphopantothenate + ATP + L-cysteine -> N-((R)-4-Phosphopantothenoyl)-L-cysteine + AMP + H+ + Diphosphate  (cytosol)
   Genes: Citrobacter_amalonaticus_YG8__.RAST.CDS.1795

6. Phosphopantothenoylcysteine Decarboxylase (PPCDC), EC 4.1.1.36
   N-((R)-4-Phosphopantothenoyl)-L-cysteine + H+ -> CO2 + Pantetheine 4-phosphate  (cytosol)
   Genes: Citrobacter_amalonaticus_YG8__.RAST.CDS.1795 and Citrobacter_amalonaticus_YG8__.RAST.CDS.1795

7. Phosphopantetheine Adenylyltransferase (Ec 2.7.7.3) (PTPAT)
   ATP + H+ + Pantetheine 4-phosphate -> Dephospho-CoA + Diphosphate  (cytosol)
   Genes: Citrobacter_amalonaticus_YG8__.RAST.CDS.1800

8. Dephospho Coenzyme A Kinase (DPCOAK), EC 2.7.1.24
   ATP + Dephospho-CoA -> ADP + CoA + H+  (cytosol)
   Genes: Citrobacter_amalonaticus_YG8__.RAST.CDS.3334

9. (R)-4-Phosphopantothenate:L-Cysteine Ligase Ec:6.3.2.5 (r0671)
   D-4-Phosphopantothenate + CTP + L-cysteine -> N-((R)-4-Phosphopantothenoyl)-L-cysteine + CMP + H+ + Diphosphate  (cytosol)
   Genes: Citrobacter_amalonaticus_YG8__.RAST.CDS.1795

10. acyl-carrier protein synthase (ACPS1), EC 2.7.8.7
   apoprotein + CoA -> acyl carrier protein + H+ + adenosine 3,5-bismonophosphate(4-)  (cytosol)
   Genes: Citrobacter_amalonaticus_YG8__.RAST.CDS.3111

11. [acyl-carrier-protein] phosphodiesterase (ACPpds), EC 3.1.4.14
   acyl carrier protein + H2O -> apoprotein + H+ + Pantetheine 4-phosphate  (cytosol)
   Genes: Citrobacter_amalonaticus_YG8__.RAST.CDS.3603

Genes: Citrobacter_amalonaticus_YG8__.RAST.CDS.3111, Citrobacter_amalonaticus_YG8__.RAST.CDS.3603, Citrobacter_amalonaticus_YG8__.RAST.CDS.3334, Citrobacter_amalonaticus_YG8__.RAST.CDS.4243, Citrobacter_amalonaticus_YG8__.RAST.CDS.3629, Citrobacter_amalonaticus_YG8__.RAST.CDS.3294, Citrobacter_amalonaticus_YG8__.RAST.CDS.3295, Citrobacter_amalonaticus_YG8__.RAST.CDS.3137, Citrobacter_amalonaticus_YG8__.RAST.CDS.1795, Citrobacter_amalonaticus_YG8__.RAST.CDS.1800